One subsystem of Path2Models BMID000000140952, a genome-scale metabolic model of Desulfotomaculum kuznetsovii (strain DSM 6115 / VKM B-1805 / 17): 22 reactions and 20 genes.
The model assigns no subsystems; reactions are grouped by the KEGG pathway of their KEGG reaction, so a group may be only a fragment of its pathway. Arrows are two-way because the pipeline did not curate directions.

reaction | equation | compartment | EC | gene rule | PMID
5,10-Methylenetetrahydrofolate:dUMP C-methyltransferase | (6R)-5,10-methylenetetrahydrofolate + dUMP <=> dTMP + dihydrofolate(2-) | intracellular | 2.1.1.45 | Desku_0387 or MetaCyc_GHV4_398_MONOMER | -
5,6,7,8-tetrahydrofolate:NADP+ oxidoreductase | H(+) + dihydrofolate(2-) + NADPH <=> NADP(+) + (6S)-5,6,7,8-tetrahydrofolate | intracellular | 1.5.1.3 | - | -
5-methyltetrahydrofolate:NADP+ oxidoreductase | H(+) + (6R)-5,10-methylenetetrahydrofolate + NADPH <=> 5-methyltetrahydrofolate(2-) + NADP(+) | intracellular | 1.5.1.20, 1.7.99.5 | Desku_1475 | -
5-Methyltetrahydrofolate:L-homocysteine S-methyltransferase | L-methionine zwitterion + (6S)-5,6,7,8-tetrahydrofolate <=> homocysteine zwitterion + 5-methyltetrahydrofolate(2-) | intracellular | 2.1.1.13, 2.1.1.14 | Desku_2712 or MetaCyc_GHV4_2757_MONOMER or MetaCyc_GHV4_2758_MONOMER | -
5-methyltetrahydrofolate:NAD+ oxidoreductase | H(+) + NADH(2-) + (6R)-5,10-methylenetetrahydrofolate <=> 5-methyltetrahydrofolate(2-) + NAD(+) | intracellular | 1.5.1.20 | Desku_1475 or MetaCyc_GHV4_1507_MONOMER | -
5-methyltetrahydrofolate:ferredoxin oxidoreductase | 2 H(+) + 2 reduced ferredoxin + (6R)-5,10-methylenetetrahydrofolate <=> 2 oxidized ferredoxin + 5-methyltetrahydrofolate(2-) | intracellular | 1.5.7.1 | Desku_1475 or MetaCyc_GHV4_1507_MONOMER | -
Trimethylsulfonium:tetrahydrofolate N-methyltransferase | H(+) + 5-methyltetrahydrofolate(2-) + dimethyl sulfide <=> trimethylsulfonium + (6S)-5,6,7,8-tetrahydrofolate | intracellular | 2.1.1.19 | - | -
10-Formyltetrahydrofolate:5'-phosphoribosylglycinamide formyltransferase | H(+) + N(2)-formyl-N(1)-(5-phospho-D-ribosyl)glycinamide(2-) + (6S)-5,6,7,8-tetrahydrofolate <=> 10-formyltetrahydrofolate(2-) + N(1)-(5-phospho-D-ribosyl)glycinamide(1-) | intracellular | 2.1.2.2 | Desku_1697 or Desku_0216 or Desku_1696 or MetaCyc_GHV4_1734_MONOMER | -
10-Formyltetrahydrofolate:5'-phosphoribosyl-5-amino-4-imidazolecarboxamide formyltransferase | 10-formyltetrahydrofolate(2-) + 5-amino-1-(5-phospho-D-ribosyl)imidazole-4-carboxamide(2-) <=> 5-formamido-1-(5-phospho-D-ribosyl)imidazole-4-carboxamide(2-) + (6S)-5,6,7,8-tetrahydrofolate | intracellular | 2.1.2.3 | Desku_1696 or Desku_0216 or Desku_1697 or MetaCyc_GHV4_1733_MONOMER | -
5,10-Methylenetetrahydrofolate:glycine hydroxymethyltransferase | (6R)-5,10-methylenetetrahydrofolate + H2O + glycine <=> L-serine + (6S)-5,6,7,8-tetrahydrofolate | intracellular | 2.1.2.1 | Desku_3438 or MetaCyc_GHV4_3491_MONOMER | -
R04326 | H2O + N(1)-(5-phospho-D-ribosyl)glycinamide(1-) + (6R)-5,10-methenyltetrahydrofolate <=> 2 H(+) + N(2)-formyl-N(1)-(5-phospho-D-ribosyl)glycinamide(2-) + (6S)-5,6,7,8-tetrahydrofolate | intracellular | 2.1.2.2 | Desku_1697 | -
10-Formyltetrahydrofolate:L-methionyl-tRNA N-formyltransferase | (6S)-5,6,7,8-tetrahydrofolate + N-formylmethionyl-tRNA(fMet) <=> 10-formyltetrahydrofolate(2-) + Met-tRNA(Met) | intracellular | 2.1.2.9 | Desku_1313 | -
5,10-Methenyltetrahydrofolate 5-hydrolase (decyclizing) | H2O + (6R)-5,10-methenyltetrahydrofolate <=> H(+) + 10-formyltetrahydrofolate(2-) | intracellular | 3.5.4.9, 6.3.4.3 | Desku_1934 or MetaCyc_GHV4_1971_MONOMER | -
Formate:tetrahydrofolate ligase (ADP-forming) | ATP + formate + (6S)-5,6,7,8-tetrahydrofolate <=> 10-formyltetrahydrofolate(2-) + ADP + phosphate | intracellular | 3.5.4.9, 6.3.4.3 | Desku_0216 or Desku_1696 or Desku_1697 or MetaCyc_GHV4_226_MONOMER | -
10-Formyltetrahydrofolate amidohydrolase | H2O + 10-formyltetrahydrofolate(2-) <=> H(+) + formate + (6S)-5,6,7,8-tetrahydrofolate | intracellular | 3.5.1.10 | - | -
5,10-Methylenetetrahydrofolate:D-alanine 2-hydroxymethyltransferase | D-alanine zwitterion + (6R)-5,10-methylenetetrahydrofolate + H2O <=> 2-methylserine zwitterion + (6S)-5,6,7,8-tetrahydrofolate | intracellular | 2.1.2.7 | Desku_3438 | -
S-aminomethyldihydrolipoylprotein:(6S)-tetrahydrofolate aminomethyltransferase (ammonia-forming) | NH4(+) + dihydrolipoylprotein + (6R)-5,10-methylenetetrahydrofolate <=> (6S)-5,6,7,8-tetrahydrofolate + S(8)-aminomethyldihydrolipoylprotein | intracellular | 2.1.2.10 | Desku_3438 | -
5-Formiminotetrahydrofolate:glycine N-formiminotransferase | glycine + 5-formimidoyltetrahydrofolate(2-) <=> N-formimidoylglycine zwitterion + (6S)-5,6,7,8-tetrahydrofolate | intracellular | 2.1.2.4 | MetaCyc_GHV4_3421_MONOMER | -
5,10-methylenetetrahydrofolate:NAD+ oxidoreductase | (6R)-5,10-methylenetetrahydrofolate + NAD(+) <=> NADH(2-) + (6R)-5,10-methenyltetrahydrofolate | intracellular | 1.5.1.15, 1.5.1.5 | Desku_1934 or MetaCyc_GHV4_1971_MONOMER | -
5,10-methylenetetrahydrofolate:NADP+ oxidoreductase | (6R)-5,10-methylenetetrahydrofolate + NADP(+) <=> (6R)-5,10-methenyltetrahydrofolate + NADPH | intracellular | 1.5.1.5 | Desku_1934 or MetaCyc_GHV4_1971_MONOMER | -
5-Formyltetrahydrofolate cyclo-ligase (ADP-forming) | H(+) + ATP + 5-Formyltetrahydrofolate <=> H(+) + (6R)-5,10-methenyltetrahydrofolate + ADP + phosphate | intracellular | 6.3.3.2 | Desku_2992 | -
5-Formiminotetrahydrofolate ammonia-lyase (cyclizing) | 2 H(+) + 5-formimidoyltetrahydrofolate(2-) <=> NH4(+) + (6R)-5,10-methenyltetrahydrofolate | intracellular | 4.3.1.4 | - | -

Genes: Desku_1697, Desku_0216, Desku_1696, MetaCyc_GHV4_1734_MONOMER, MetaCyc_GHV4_1733_MONOMER, Desku_0387, MetaCyc_GHV4_398_MONOMER, Desku_3438, MetaCyc_GHV4_3491_MONOMER, Desku_2712, MetaCyc_GHV4_2757_MONOMER, MetaCyc_GHV4_2758_MONOMER, Desku_1475, MetaCyc_GHV4_1507_MONOMER, Desku_1934, MetaCyc_GHV4_1971_MONOMER, Desku_2992, Desku_1313, MetaCyc_GHV4_226_MONOMER, MetaCyc_GHV4_3421_MONOMER

Subsystem: One carbon pool by folate